MapMan bin: External stimuli response > pathogen > defense mechanisms > systemic acquired resistance (SAR) > regulatory protein (CBP60/SARD)
Species: Eucalyptus grandis
Database: MapMan bin assignment (PLAZA 5.0)
Identifier: 26.9.3.1.4
Parent bin: External stimuli response > pathogen > defense mechanisms > systemic acquired resistance (SAR)

Genes assigned to this bin (38):
Eucgr.E03482, Eucgr.L02022, Eucgr.E03471, Eucgr.B01678, Eucgr.E02965, LOC104457291, LOC104445381, Eucgr.E03489, Eucgr.E02337, Eucgr.E02971, Eucgr.E02343, LOC104447313, LOC104445366, LOC104438698, LOC104444629, Eucgr.C00025, LOC104426295, LOC104446722, LOC104418333, Eucgr.E02975, LOC104414504, Eucgr.L00616, LOC104421771, LOC104434413, LOC104447329,
Eucgr.L02421, LOC104452820, Eucgr.A00448, Eucgr.E01956, LOC104446843, LOC104435977, Eucgr.E03487, Eucgr.E04002, LOC108954411, LOC104456846, Eucgr.E02625, LOC104430862, LOC104438419
